Pentose phosphate pathway in Desulfonatronum thiosulfatophilum

Class: Carbohydrate degradation. Proteins placed by automatic annotation (unreviewed entries).

Sub-pathway: D-glyceraldehyde 3-phosphate and beta-D-fructose 6-phosphate from D-ribose 5-phosphate and D-xylulose 5-phosphate (non-oxidative stage)
Step 2 of 3: transaldolase (EC 2.2.1.2). Genes: tal (SAMN05660653_02182, A0A1G6DIV1)
  D-sedoheptulose 7-phosphate + D-glyceraldehyde 3-phosphate = D-erythrose 4-phosphate + beta-D-fructose 6-phosphate [RHEA:17053]

Sub-pathway: D-ribulose 5-phosphate from D-glucose 6-phosphate (oxidative stage)
Step 1 of 3: glucose-6-phosphate dehydrogenase (NADP(+)) (EC 1.1.1.49); glucose-6-phosphate dehydrogenase [NAD(P)(+)] (EC 1.1.1.363). Genes: zwf (SAMN05660653_00773, A0A1G6B7P6)
  D-glucose 6-phosphate + NADP(+) = 6-phospho-D-glucono-1,5-lactone + NADPH + H(+) [RHEA:15841]
Step 2 of 3: 6-phosphogluconolactonase (EC 3.1.1.31). Genes: pgl (SAMN05660653_03053, A0A1G6EQT8)
  6-phospho-D-glucono-1,5-lactone + H2O = 6-phospho-D-gluconate + H(+) [RHEA:12556]
Step 3 of 3: phosphogluconate dehydrogenase (NADP(+)-dependent, decarboxylating) (EC 1.1.1.44). Genes: SAMN05660653_01863 (A0A1G6D301)
  6-phospho-D-gluconate + NADP(+) = D-ribulose 5-phosphate + CO2 + NADPH [RHEA:10116]
